Tetrahydrofolate interconversion in Photobacterium galatheae

Class: One-carbon metabolism. Proteins placed by automatic annotation (unreviewed entries).

Member: glycine hydroxymethyltransferase (EC 2.1.2.1). Genes: glyA (EA58_09540, A0A066RNL5)
  (6R)-5,10-methylene-5,6,7,8-tetrahydrofolate + glycine + H2O = (6S)-5,6,7,8-tetrahydrofolate + L-serine [RHEA:15481]
Member: methylenetetrahydrofolate reductase (NADH) (EC 1.5.1.54); methylenetetrahydrofolate reductase [NAD(P)H] (EC 1.5.1.20). Genes: metF (EA58_16010, A0A066RJL6)
  (6S)-5-methyl-5,6,7,8-tetrahydrofolate + NAD(+) = (6R)-5,10-methylene-5,6,7,8-tetrahydrofolate + NADH + H(+) [RHEA:19821]
